L-threonine biosynthesis in Tenacibaculum skagerrakense

Class: Amino-acid biosynthesis. Proteins placed by automatic annotation (unreviewed entries).

Sub-pathway: L-threonine from L-aspartate
Step 1 of 5: aspartate kinase (EC 2.7.2.4). Genes: EV195_101388 (A0A4V2SMQ4)
  L-aspartate + ATP = 4-phospho-L-aspartate + ADP [RHEA:23776]
Step 1 of 5: aspartate kinase (EC 2.7.2.4); homoserine dehydrogenase (EC 1.1.1.3). Genes: EV195_10999 (A0A4R2NNM8), EV195_101695 (A0A4V2SMT1)
  L-aspartate + ATP = 4-phospho-L-aspartate + ADP [RHEA:23776]
  L-homoserine + NAD(+) = L-aspartate 4-semialdehyde + NADH + H(+) [RHEA:15757]
  L-homoserine + NADP(+) = L-aspartate 4-semialdehyde + NADPH + H(+) [RHEA:15761]
Step 2 of 5: aspartate-semialdehyde dehydrogenase (EC 1.2.1.11). Genes: asd (EV195_101206, A0A4V2SMN9)
  L-aspartate 4-semialdehyde + phosphate + NADP(+) = 4-phospho-L-aspartate + NADPH + H(+) [RHEA:24284]
Step 4 of 5: homoserine kinase (EC 2.7.1.39). Genes: thrB (EV195_10998, A0A4R2NP15)
  L-homoserine + ATP = O-phospho-L-homoserine + ADP + H(+) [RHEA:13985]
Step 5 of 5: threonine synthase (EC 4.2.3.1). Genes: EV195_10997 (A0A4R2NPL7)
  O-phospho-L-homoserine + H2O = L-threonine + phosphate [RHEA:10840]
